Gut microbiome atlas model msp_0926: Lysine biosynthesis
Organism: unclassified Dialister (metagenomic species pangenome msp_0926)
12 reactions.
The model file names no subsystems; reactions are grouped by the subsystem or pathway that their identifiers have in BiGG, VMH, KEGG or MetaCyc, so a group may be only a fragment of its pathway.

- 2-Oxoglutarate + L-2-Aminoadipate <-> L-Glutamate + 2-Oxoadipate in the cytosol. L-2-Aminoadipate:2-oxoglutarate aminotransferase (EC 2.6.1.39), no gene assigned.
- 2-Oxoglutarate + N-acetyl-LL-2,6-diaminopimelate <-> L-Glutamate + L-2-Acetamido-6-oxopimelate in the cytosol. Acetyl-L,L-diaminopimelate aminotransferase (EC 2.6.1.-), no gene assigned.
- H2O + Acetyl-CoA + tetrahydrodipicolinate <-> CoA + L-2-Acetamido-6-oxopimelate in the cytosol. Acetyl-CoA:L-2,3,4,5-tetrahydrodipicolinate N2-acetyltransferase (EC 2.3.1.89), no gene assigned.
- H2O + N-acetyl-LL-2,6-diaminopimelate -> Acetate + LL-2,6-Diaminopimelate in the cytosol. N6-Acetyl-LL-2,6-diaminoheptanedioate amidohydrolase (EC 3.5.1.47), no gene assigned.
- LL-2,6-Diaminopimelate <-> meso-2,6-Diaminopimelate in the cytosol. LL-2,6-Diaminoheptanedioate 2-epimerase (EC 5.1.1.7), no gene assigned.
- H+ + meso-2,6-Diaminopimelate -> CO2 + L-Lysine in the cytosol. meso-2,6-Diaminoheptanedioate carboxy-lyase (EC 4.1.1.20), no gene assigned.
- H2O + NADP + meso-2,6-Diaminopimelate <-> NADPH + NH3 + H+ + L-2-Amino-6-oxopimelate in the cytosol. meso-2,6-diaminoheptanedioate:NADP+ oxidoreductase (deaminating) (EC 1.4.1.16), no gene assigned.
- ATP + meso-2,6-Diaminopimelate + UDP-N-acetylmuramoyl-L-alanyl-D-glutamate -> ADP + Phosphate + H+ + UDP-N-acetylmuramoyl-L-alanyl-D-gamma-glutamyl-meso-2-6-diaminopimelate in the cytosol. UDP-N-acetylmuramoyl-L-alanyl-D-glutamate:meso-2,6- (EC 6.3.2.13), no gene assigned.
- ATP + Ala-Ala + UDP-N-acetylmuramoyl-L-alanyl-D-gamma-glutamyl-meso-2-6-diaminopimelate -> ADP + Phosphate + H+ + UDP-N-acetylmuramoyl-L-alanyl-D-glutamyl-6-carboxy-L-lysyl-D-alanyl- D-alanine in the cytosol. UDP-N-acetylmuramoyl-L-alanyl-D-glutamyl-meso-2,6- (EC 6.3.2.10, 6.3.2.15), no gene assigned.
- 2-Oxoglutarate + LL-2,6-Diaminopimelate -> H2O + L-Glutamate + H+ + tetrahydrodipicolinate in the cytosol. LL-2,6-diaminoheptanedioate:2-oxoglutarate aminotransferase (EC 2.6.1.83), no gene assigned.
- NAD + tetrahydrodipicolinate <-> NADH + H+ + Dihydrodipicolinate in the cytosol. 2,3,4,5-Tetrahydrodipicolinate:NAD+ oxidoreductase (EC 1.3.1.26), no gene assigned.
- NADP + tetrahydrodipicolinate <-> NADPH + H+ + Dihydrodipicolinate in the cytosol. 2,3,4,5-Tetrahydrodipicolinate:NADP+ oxidoreductase (EC 1.3.1.26), no gene assigned.